# Traes_2BL_3041037F1 targets (part 2 of 2)

Organism: Triticum aestivum
Source: PlantRegMap

Genes with the motif in their promoter, continued:
Traes_3DL_1A1AF9827, Traes_3DL_1CC5B3AEE, Traes_3DL_2245B757C, Traes_3DL_22CA71A45, Traes_3DL_258A3F843, Traes_3DL_25E1DC532, Traes_3DL_298596623, Traes_3DL_2ED3E5931, Traes_3DL_314908A0E, Traes_3DL_3B1612F72, Traes_3DL_421F6D2AB, Traes_3DL_515EA275E, Traes_3DL_5DE96C1D2, Traes_3DL_5DEAE4778, Traes_3DL_609DF5484, Traes_3DL_62979AA6E, Traes_3DL_63F803285, Traes_3DL_71FAE056C, Traes_3DL_7375E28E9, Traes_3DL_74A87882F, Traes_3DL_75A4E426B, Traes_3DL_796C788F1, Traes_3DL_801E89185, Traes_3DL_83BDA50E2, Traes_3DL_88F05A7D4,
Traes_3DL_905C6A6BC, Traes_3DL_9303701F0, Traes_3DL_93A1DBE42, Traes_3DL_9BDAB2EC2, Traes_3DL_9D339DAA2, Traes_3DL_A037F614E, Traes_3DL_A392958FC, Traes_3DL_B3425E966, Traes_3DL_B89CE4B95, Traes_3DL_BD52F0DE9, Traes_3DL_BDBD6EACB, Traes_3DL_C1D424929, Traes_3DL_C1EAB3535, Traes_3DL_C3D46DB7B, Traes_3DL_CB7760E7B, Traes_3DL_D6277566A, Traes_3DL_E9BD8AA3F, Traes_3DL_EC931DCC3, Traes_3DL_ECDAC4281, Traes_3DL_ED2167268, Traes_3DL_F309133641, Traes_3DS_05603EC96, Traes_3DS_47E662A47, Traes_3DS_4E61EE6EA, Traes_3DS_51D5FA82B,
Traes_3DS_5AF2A72B0, Traes_3DS_6BFC67E94, Traes_3DS_6F0C760D7, Traes_3DS_73299A991, Traes_3DS_7C6C0C970, Traes_3DS_7DA6A8B01, Traes_3DS_7FE932047, Traes_3DS_80D27F5B1, Traes_3DS_846AC2A89, Traes_3DS_85DA9873D, Traes_3DS_8AF94E8CE, Traes_3DS_A121DBF39, Traes_3DS_A392958FC, Traes_3DS_BA1FCA793, Traes_3DS_CC6014C1A, Traes_3DS_D8BE24595, Traes_3DS_E8558B337, Traes_3DS_F3EE10A97, Traes_3DS_F96BF5636, Traes_3DS_FD7A15B00, Traes_4AL_017BD682A, Traes_4AL_0431FD132, Traes_4AL_085C24C2E, Traes_4AL_0F27C08FE, Traes_4AL_128D87047,
Traes_4AL_142D09867, Traes_4AL_148233785, Traes_4AL_148DC1816, Traes_4AL_152F3794F, Traes_4AL_1906273A1, Traes_4AL_1C012F972, Traes_4AL_269FD7A9A, Traes_4AL_2A2E81E05, Traes_4AL_2EC6083D7, Traes_4AL_2F255E7D1, Traes_4AL_3B2664007, Traes_4AL_44E99BA01, Traes_4AL_47508632A, Traes_4AL_47C16A45C, Traes_4AL_4F988FD3E, Traes_4AL_55C12FFDC, Traes_4AL_5A95E58C0, Traes_4AL_6564AE92F, Traes_4AL_6C152CCAE, Traes_4AL_70F41757C, Traes_4AL_72C3E1EAD, Traes_4AL_761BE525C, Traes_4AL_795BE6DDA, Traes_4AL_7EFEEF7C9, Traes_4AL_81A97AFD2,
Traes_4AL_8322EFF94, Traes_4AL_8845F411B, Traes_4AL_8A535E6C9, Traes_4AL_8B52D54FD, Traes_4AL_8D58DA2DE, Traes_4AL_90B80CAC5, Traes_4AL_95DD538FA, Traes_4AL_97FC445F4, Traes_4AL_9B1541282, Traes_4AL_A392958FC, Traes_4AL_AF1FAECEE, Traes_4AL_AF3BE0639, Traes_4AL_B3EE1FFDC, Traes_4AL_B71EDEEF5, Traes_4AL_B8348D56E, Traes_4AL_BD1CF1693, Traes_4AL_C3D8FBC06, Traes_4AL_C6DDF9820, Traes_4AL_C6F6497E5, Traes_4AL_CAC70912E, Traes_4AL_CB49560F4, Traes_4AL_CC5803BED, Traes_4AL_D273CCCC5, Traes_4AL_D82814849, Traes_4AL_D98CD6CCD,
Traes_4AL_DED61AE35, Traes_4AL_E7A048720, Traes_4AL_EB092D6261, Traes_4AL_F3571097B, Traes_4AS_0402C0FA6, Traes_4AS_04A61C4AF, Traes_4AS_068F25CBE, Traes_4AS_108523DC2, Traes_4AS_12D136E9D, Traes_4AS_13CE9F8B7, Traes_4AS_148233785, Traes_4AS_1688EE177, Traes_4AS_1D40BA8D2, Traes_4AS_2035C95B5, Traes_4AS_291714B9C, Traes_4AS_2BCB74FFD, Traes_4AS_2BDA1260C, Traes_4AS_305AC9BFD, Traes_4AS_32531972C, Traes_4AS_4EA16E347, Traes_4AS_5F92A8952, Traes_4AS_7E4795B51, Traes_4AS_91D4C5213, Traes_4AS_920A1FA05, Traes_4AS_927B66A08,
Traes_4AS_934C6302E, Traes_4AS_9A0DF3368, Traes_4AS_A392958FC, Traes_4AS_B0146D3AE, Traes_4AS_B7B6394B1, Traes_4AS_B9CD186CE, Traes_4AS_BD2D9D94A, Traes_4AS_C263B4016, Traes_4AS_C55D3E410, Traes_4AS_C680EF5AB, Traes_4AS_E2574EDE7, Traes_4AS_E3238CBB7, Traes_4AS_E612DC841, Traes_4AS_F14B28642, Traes_4BL_0E222AAF2, Traes_4BL_0F02B2343, Traes_4BL_148233785, Traes_4BL_1A996E4B5, Traes_4BL_1B42FE023, Traes_4BL_1D5E2C770, Traes_4BL_2ABD3B58D, Traes_4BL_2BB74B358, Traes_4BL_3B5246565, Traes_4BL_435962C5D, Traes_4BL_51CB77408,
Traes_4BL_6B8E3A2C4, Traes_4BL_6F94B70B9, Traes_4BL_7E1CB86C9, Traes_4BL_7E85D3810, Traes_4BL_83F647CBE, Traes_4BL_8B3E9186C, Traes_4BL_8CC6FD29C, Traes_4BL_8DF913203, Traes_4BL_9421592BC, Traes_4BL_9A65F7C8B, Traes_4BL_9D6F5A6F7, Traes_4BL_9DF168FFB, Traes_4BL_A392958FC, Traes_4BL_A4D02EDD8, Traes_4BL_B1EB31DD4, Traes_4BL_C3C6C11C4, Traes_4BL_C3F41C738, Traes_4BL_D1FB25533, Traes_4BL_D48F5C1B6, Traes_4BL_D6FE75715, Traes_4BL_F3D5D7034, Traes_4BL_F7042BD06, Traes_4BS_039DB3E50, Traes_4BS_0A234D9E6, Traes_4BS_10F2C0427,
Traes_4BS_1A326AD19, Traes_4BS_1B1F669A3, Traes_4BS_1F365B23B, Traes_4BS_2B95BC31D, Traes_4BS_310354823, Traes_4BS_328B9AF7E, Traes_4BS_345A10250, Traes_4BS_34AF89ACE, Traes_4BS_378D50E48, Traes_4BS_3A36F2940, Traes_4BS_41CE5FA93, Traes_4BS_467F3D8E0, Traes_4BS_4BCA03A6C, Traes_4BS_4FB4784F0, Traes_4BS_5396E7016, Traes_4BS_5C6D94EBF, Traes_4BS_5E12F0B27, Traes_4BS_6EC31E8D4, Traes_4BS_714CD8582, Traes_4BS_8A9AB17E3, Traes_4BS_8D99FAB9A, Traes_4BS_95683BBEB, Traes_4BS_96AE357C6, Traes_4BS_979B49D1A, Traes_4BS_9F3A928B7,
Traes_4BS_A155A5ADC, Traes_4BS_A392958FC, Traes_4BS_A53FF3236, Traes_4BS_B45729F4D, Traes_4BS_BF0B023F8, Traes_4BS_C14CB3523, Traes_4BS_C939DECE4, Traes_4BS_CFCDD88C0, Traes_4BS_DD0DB7115, Traes_4BS_E13DEACE7, Traes_4BS_E79CB87B7, Traes_4BS_EE7B661C1, Traes_4BS_F8306A9EE, Traes_4BS_F8306A9EE1, Traes_4BS_F9FAB29F0, Traes_4DL_0B1ABB56F, Traes_4DL_148233785, Traes_4DL_19604D853, Traes_4DL_1F7981855, Traes_4DL_27B98B01B, Traes_4DL_341830EFF, Traes_4DL_3DF578C9F, Traes_4DL_3E42B43CA, Traes_4DL_3E829438C, Traes_4DL_40CD55641,
Traes_4DL_4164D3F4C, Traes_4DL_43F0E6189, Traes_4DL_469179461, Traes_4DL_5733CC82D, Traes_4DL_5996F830E, Traes_4DL_59D208070, Traes_4DL_6185A7005, Traes_4DL_667576F5F, Traes_4DL_6C6322F93, Traes_4DL_7D38CC007, Traes_4DL_8153AC0B7, Traes_4DL_82141C45A, Traes_4DL_8583B5942, Traes_4DL_894F589E5, Traes_4DL_8C706AC68, Traes_4DL_9D6BFA388, Traes_4DL_A04CB9E00, Traes_4DL_A71DABDBB, Traes_4DL_A89295519, Traes_4DL_AE32AFE05, Traes_4DL_CA7408586, Traes_4DL_CCBEC734A, Traes_4DL_D12504B88, Traes_4DL_D12D780CB, Traes_4DL_D2423513A,
Traes_4DL_DCF33B866, Traes_4DL_E962AFD09, Traes_4DL_FBF191409, Traes_4DL_FDE679815, Traes_4DS_0A7E021B3, Traes_4DS_0AC2D2E76, Traes_4DS_1153D0950, Traes_4DS_148233785, Traes_4DS_168A4CF2D, Traes_4DS_1A38106551, Traes_4DS_1A38106552, Traes_4DS_1B3554F1F, Traes_4DS_2AB13CA30, Traes_4DS_2E3691642, Traes_4DS_2FF3D9312, Traes_4DS_49617E0B2, Traes_4DS_53CCAD724, Traes_4DS_5A7ABE019, Traes_4DS_5B29EE3DD, Traes_4DS_6699B8A1F, Traes_4DS_7F093892D, Traes_4DS_7F3D9E4D9, Traes_4DS_82B77BE7E, Traes_4DS_87B650F29, Traes_4DS_90830E0B2,
Traes_4DS_A392958FC, Traes_4DS_A5BFD8743, Traes_4DS_A8B6C23C4, Traes_4DS_C0FDDD0D0, Traes_4DS_C599894D3, Traes_4DS_C7A830CDF, Traes_4DS_DBB636978, Traes_4DS_E1AE92EE2, Traes_4DS_F53830B2B, Traes_4DS_FFAC5FF1A, Traes_5AL_003899CEC, Traes_5AL_007BA36FB, Traes_5AL_0A936CE1F, Traes_5AL_0B6921679, Traes_5AL_145D5296D, Traes_5AL_148233785, Traes_5AL_219119477, Traes_5AL_3D5B858C4, Traes_5AL_445732DA3, Traes_5AL_62383442C, Traes_5AL_69E186E2D, Traes_5AL_6CBEA6C79, Traes_5AL_72DB445F9, Traes_5AL_75DEBAB91, Traes_5AL_76DC44E77,
Traes_5AL_77CAF5A8B, Traes_5AL_79EB72036, Traes_5AL_851185BCE, Traes_5AL_86078B2A5, Traes_5AL_8859CF75B, Traes_5AL_89B430546, Traes_5AL_91CC4D19C, Traes_5AL_923AEF5EB, Traes_5AL_998303D1A, Traes_5AL_A392958FC, Traes_5AL_AA8E88E2C, Traes_5AL_AFCABDCCC1, Traes_5AL_B97559817, Traes_5AL_BD5C9C1FE, Traes_5AL_BDDA03F8B, Traes_5AL_C18926980, Traes_5AL_C2DB28F20, Traes_5AL_C6539F937, Traes_5AL_CA3BDA28B, Traes_5AL_D86A878AF, Traes_5AL_DCDA7771F, Traes_5AL_E45D2E4AB, Traes_5AL_E6B01F2AD, Traes_5AL_F4422EFB2, Traes_5AS_00BE3A42A,
Traes_5AS_148233785, Traes_5AS_3567ABCDE, Traes_5AS_4931A4B26, Traes_5AS_7C28D2F48, Traes_5AS_7D38CC007, Traes_5AS_80434EF82, Traes_5AS_87204532A, Traes_5AS_A13385399, Traes_5AS_A392958FC, Traes_5AS_C7A2BE5AD, Traes_5AS_D0F590190, Traes_5AS_DC4BCA11F, Traes_5AS_F67D13973, Traes_5BL_05FF2D861, Traes_5BL_09412EA9E, Traes_5BL_145ECF1B1, Traes_5BL_148233785, Traes_5BL_285E9627E, Traes_5BL_29E67A946, Traes_5BL_2F8D8EC8D, Traes_5BL_303D0B7DE, Traes_5BL_32050EC2C1, Traes_5BL_34398100F, Traes_5BL_3608AAB59, Traes_5BL_36FA5F5A2,
Traes_5BL_378490F38, Traes_5BL_38120E34D, Traes_5BL_3A2322B2E, Traes_5BL_3E6228595, Traes_5BL_420974D47, Traes_5BL_43BC70A681, Traes_5BL_44AF2D5F3, Traes_5BL_44E3609A7, Traes_5BL_4B4BEC652, Traes_5BL_4CA786976, Traes_5BL_4CAAE7049, Traes_5BL_4FDC7E7ED, Traes_5BL_528AFDEC3, Traes_5BL_53780FADE, Traes_5BL_557B0C330, Traes_5BL_57554704B, Traes_5BL_5777767C3, Traes_5BL_5A49B8065, Traes_5BL_5BA9D13CD, Traes_5BL_5CE389C1A, Traes_5BL_5D2D22E67, Traes_5BL_60921CDDB, Traes_5BL_670E18DA7, Traes_5BL_679C187B0, Traes_5BL_68BDA8BC7,
Traes_5BL_73C61D3C1, Traes_5BL_7C7817ACA, Traes_5BL_7D38CC007, Traes_5BL_81163865C, Traes_5BL_8A4A33744, Traes_5BL_8BB8947F6, Traes_5BL_8CB3F7560, Traes_5BL_8D136DB6F, Traes_5BL_90A5165D3, Traes_5BL_94E74ECFE, Traes_5BL_97668CE01, Traes_5BL_A20F4C525, Traes_5BL_A5AD4A5A5, Traes_5BL_A70B27C23, Traes_5BL_AD563E172, Traes_5BL_B0E6CD075, Traes_5BL_B1F1A4CFF, Traes_5BL_B47D83B7B, Traes_5BL_B7B05C9AF1, Traes_5BL_B7D327C5B, Traes_5BL_BB2E2BA03, Traes_5BL_BE27D9956, Traes_5BL_BEC0122D2, Traes_5BL_C438402E9, Traes_5BL_C66D2A645,
Traes_5BL_C7D905077, Traes_5BL_C7E8B14EB, Traes_5BL_CC2328D22, Traes_5BL_CE34DE2D7, Traes_5BL_D0A347A68, Traes_5BL_D0A347A681, Traes_5BL_D66779613, Traes_5BL_DFD0C2417, Traes_5BL_E387CFB8A, Traes_5BL_E42F6746D, Traes_5BL_E956B149A, Traes_5BL_F05A47528, Traes_5BL_F48317F91, Traes_5BL_F5051E7F6, Traes_5BL_F5F93898F, Traes_5BL_F74D668D9, Traes_5BS_0BAC07136, Traes_5BS_18387A867, Traes_5BS_3DA538381, Traes_5BS_43474D974, Traes_5BS_48F73E4F8, Traes_5BS_502C9C537, Traes_5BS_5B3B2C39A, Traes_5BS_5E269AF92, Traes_5BS_6AFE1F4C9,
Traes_5BS_6D5A15E70, Traes_5BS_9A95DE723, Traes_5BS_B452CCF9E, Traes_5BS_B5A6A3EF7, Traes_5BS_B93FD701A, Traes_5BS_D61BE9CCB, Traes_5BS_DCBFBFD16, Traes_5BS_E7F4B17C2, Traes_5BS_F7853DBB6, Traes_5BS_FFE1F695E, Traes_5DL_029F13A75, Traes_5DL_04102EC01, Traes_5DL_05CCBAC11, Traes_5DL_05EE11556, Traes_5DL_05EE63E0B, Traes_5DL_0AFFFEFE7, Traes_5DL_0CE0D77011, Traes_5DL_150839547, Traes_5DL_16264667A, Traes_5DL_17A964A4D, Traes_5DL_27BC2D8FE, Traes_5DL_294C4EDB3, Traes_5DL_299466B1F, Traes_5DL_30D70388D, Traes_5DL_3468793AD,
Traes_5DL_346AF5991, Traes_5DL_3A1F6A0F1, Traes_5DL_3A3D922B9, Traes_5DL_3FF985F30, Traes_5DL_43B874DB1, Traes_5DL_470406312, Traes_5DL_4831C18DC, Traes_5DL_4A05C3E10, Traes_5DL_5071F6CF2, Traes_5DL_508B014EC, Traes_5DL_51643AC9F, Traes_5DL_53C2BB8B9, Traes_5DL_5479C0EDF, Traes_5DL_5611DE0EC, Traes_5DL_5C332C57E, Traes_5DL_623BC67B7, Traes_5DL_652855C22, Traes_5DL_6841A51D8, Traes_5DL_6889FCB7A, Traes_5DL_6F67C6693, Traes_5DL_75912CDD6, Traes_5DL_77ACCB8B9, Traes_5DL_79A5909EF, Traes_5DL_7EB618F07, Traes_5DL_82E82F8F9,
Traes_5DL_849F808B4, Traes_5DL_87F31C40C, Traes_5DL_8BB7752C1, Traes_5DL_8C9EDF635, Traes_5DL_8CE2482E6, Traes_5DL_8FD0CF6B9, Traes_5DL_930BD7885, Traes_5DL_96E112714, Traes_5DL_9AACA908D, Traes_5DL_A00EA04A2, Traes_5DL_A3829280B, Traes_5DL_A5A32C538, Traes_5DL_A685120FD, Traes_5DL_A7467549C, Traes_5DL_AD4335AE2, Traes_5DL_AE543DF1C, Traes_5DL_AE622EE4F, Traes_5DL_B1DDA0330, Traes_5DL_B83A30F03, Traes_5DL_C12A18354, Traes_5DL_C38F64662, Traes_5DL_C90D056D4, Traes_5DL_D16AAA6D5, Traes_5DL_D180C97C5, Traes_5DL_D1E86E162,
Traes_5DL_D30ADBFDE, Traes_5DL_DB8A076AB, Traes_5DL_DD86DDE40, Traes_5DL_E0319D4AB, Traes_5DL_E1134AE11, Traes_5DL_E65A9FF9B, Traes_5DL_EBE8A2839, Traes_5DL_F2955A6D3, Traes_5DL_F7D935FAF, Traes_5DL_FEBC84DA6, Traes_5DS_07831051F, Traes_5DS_07831051F1, Traes_5DS_16F2A41E2, Traes_5DS_1DD7E13CF, Traes_5DS_1E0C2280E, Traes_5DS_29E67A946, Traes_5DS_44A8E7C76, Traes_5DS_47FC8D786, Traes_5DS_4BB3A4D87, Traes_5DS_4EDBC13BB, Traes_5DS_52789690F, Traes_5DS_581B4DB50, Traes_5DS_5E08B7D03, Traes_5DS_613FACB4F, Traes_5DS_6796D56D7,
Traes_5DS_71791B9AB, Traes_5DS_76ED59173, Traes_5DS_7BAC23027, Traes_5DS_92470E736, Traes_5DS_955830536, Traes_5DS_9E43338FA, Traes_5DS_BCE8108C8, Traes_5DS_BCFEB528C, Traes_5DS_C48D223DC, Traes_5DS_D9DBAAD18, Traes_5DS_E56D65703, Traes_5DS_F4E2D3CF5, Traes_5DS_F52BF30AA, Traes_5DS_FA3FB6616, Traes_5DS_FFAC5FF1A, Traes_6AL_148233785, Traes_6AL_20C17D776, Traes_6AL_27BE676B0, Traes_6AL_29B5777D0, Traes_6AL_2A069F86D, Traes_6AL_2ADDF7BC4, Traes_6AL_358252432, Traes_6AL_362F82EAD, Traes_6AL_6378F9D26, Traes_6AL_6659839F0,
Traes_6AL_684739FD2, Traes_6AL_6D92F1CFE, Traes_6AL_6F2D4FD67, Traes_6AL_76DE377C6, Traes_6AL_821480218, Traes_6AL_82D428A34, Traes_6AL_846840F02, Traes_6AL_90B062F76, Traes_6AL_A0A31AA9F, Traes_6AL_A0EAAB981, Traes_6AL_A89445431, Traes_6AL_AAA4ED992, Traes_6AL_BA0DA1939, Traes_6AL_C7B8E9A8D, Traes_6AL_CF3F769C0, Traes_6AL_D060E9FD6, Traes_6AL_D7BCBDB26, Traes_6AL_DB4CA1125, Traes_6AL_DDF2EBF31, Traes_6AL_E1A4B9363, Traes_6AL_E299B13ED, Traes_6AL_E52BF2787, Traes_6AL_ECE0D0BC6, Traes_6AL_EE7541F47, Traes_6AL_F802C4157,
Traes_6AL_F88D04A4D, Traes_6AS_077A9B3E1, Traes_6AS_0A72D3AF5, Traes_6AS_148233785, Traes_6AS_1730B4521, Traes_6AS_1A07FD4DB, Traes_6AS_27F061A1C, Traes_6AS_2B6BE4B40, Traes_6AS_32287EA71, Traes_6AS_3467F4867, Traes_6AS_3E6418399, Traes_6AS_539B381F1, Traes_6AS_5D0B8CF891, Traes_6AS_5FBDA08D7, Traes_6AS_5FBDA08D71, Traes_6AS_63FD3AA7D, Traes_6AS_6AD13A174, Traes_6AS_71FFC6817, Traes_6AS_8D9AD5A37, Traes_6AS_992ED2B28, Traes_6AS_A392958FC, Traes_6AS_ABECDDF1D, Traes_6AS_C0A499DCD, Traes_6AS_C1EC39047, Traes_6AS_C4B235CDE,
Traes_6AS_C973891AE, Traes_6AS_E389F9553, Traes_6AS_E60079B52, Traes_6AS_E690A27CA, Traes_6AS_F7DBF82C6, Traes_6AS_F98A046A4, Traes_6BL_0EB9A3B78, Traes_6BL_148233785, Traes_6BL_14F6009C3, Traes_6BL_16B6C4377, Traes_6BL_20CA191B4, Traes_6BL_2CABEEE14, Traes_6BL_3C9997055, Traes_6BL_3D9112880, Traes_6BL_40826B32F, Traes_6BL_460F4D4A6, Traes_6BL_4C98FB435, Traes_6BL_6C45F77A3, Traes_6BL_75667D11C, Traes_6BL_77E46E2B6, Traes_6BL_87C32BB1F, Traes_6BL_89CD6BD3C, Traes_6BL_8D21A769D, Traes_6BL_9AAD0E0CA, Traes_6BL_9AAD0E0CA1,
Traes_6BL_A392958FC, Traes_6BL_A6EBCF668, Traes_6BL_A9543F239, Traes_6BL_AA0AC338E, Traes_6BL_B1673B99B, Traes_6BL_B8499167A, Traes_6BL_B8825D6BF, Traes_6BL_BF368C772, Traes_6BL_C4A1C51C8, Traes_6BL_C4A1C51C81, Traes_6BL_EF91BC921, Traes_6BL_F2A2FDFD8, Traes_6BL_F914C4C3A, Traes_6BL_F91D1F504, Traes_6BL_FF0B1BE07, Traes_6BS_0FAAF3FB2, Traes_6BS_148233785, Traes_6BS_3A92B17F0, Traes_6BS_42F77CC9E, Traes_6BS_47F1CF9E1, Traes_6BS_4B23FB2A3, Traes_6BS_4B763762E, Traes_6BS_5078D066E, Traes_6BS_59D647C2C, Traes_6BS_5CEEBA655,
Traes_6BS_6B4899E67, Traes_6BS_755F05C04, Traes_6BS_7DB8C58861, Traes_6BS_9AF353D82, Traes_6BS_9C942909B, Traes_6BS_9CAB8817E, Traes_6BS_A392958FC, Traes_6BS_ACDD0FD51, Traes_6BS_B6D2C46E6, Traes_6BS_C59326A9D, Traes_6BS_C6A824E68, Traes_6BS_D44F3278C, Traes_6BS_D8299B430, Traes_6BS_E1EE5FA4A1, Traes_6BS_EE485FE0C, Traes_6BS_F156CA994, Traes_6BS_F66012405, Traes_6BS_F8643A7FD, Traes_6BS_FE3342429, Traes_6DL_083C68788, Traes_6DL_114D4EE5A, Traes_6DL_24EA20B3C, Traes_6DL_2674E34D4, Traes_6DL_2F69CB5A2, Traes_6DL_3ED4C3974,
Traes_6DL_4B1BCBFD7, Traes_6DL_4CE0E75D7, Traes_6DL_65F7E09D2, Traes_6DL_67E3CDBBB, Traes_6DL_689A061F0, Traes_6DL_6DC75B590, Traes_6DL_7662129AC, Traes_6DL_83AF38CAC, Traes_6DL_89F7A3672, Traes_6DL_8C9332DE8, Traes_6DL_9005A6EE5, Traes_6DL_90424C8DB, Traes_6DL_90EC2AA91, Traes_6DL_996A9FA5E, Traes_6DL_9B4BD06C9, Traes_6DL_9E32F18C1, Traes_6DL_A392958FC, Traes_6DL_A578F1B4E, Traes_6DL_B4A6361AA, Traes_6DL_BDE16BC4F, Traes_6DL_C729C41AB, Traes_6DL_C8D810742, Traes_6DL_D40256437, Traes_6DL_E3F49A7F9, Traes_6DL_E75C0A964,
Traes_6DL_E84B04F49, Traes_6DL_EAE6E3AC1, Traes_6DL_EAE6E3AC11, Traes_6DL_EAE6E3AC12, Traes_6DL_F16253948, Traes_6DL_FECA3FE13, Traes_6DS_0566A7810, Traes_6DS_086930130, Traes_6DS_08E9A4EDB, Traes_6DS_148233785, Traes_6DS_2002521C8, Traes_6DS_23B5FEAA1, Traes_6DS_2532259B8, Traes_6DS_2C3A6C567, Traes_6DS_2DDE808FA, Traes_6DS_3629F9CE0, Traes_6DS_3D7B84816, Traes_6DS_404F5A1F2, Traes_6DS_62213AC97, Traes_6DS_673A61C51, Traes_6DS_6ECD63B95, Traes_6DS_7197A7D59, Traes_6DS_7D38AA160, Traes_6DS_8226AF580, Traes_6DS_8385EAD0C,
Traes_6DS_8D838271F, Traes_6DS_948432813, Traes_6DS_B73BE95F4, Traes_6DS_B856A1DFE, Traes_6DS_BB1658EE2, Traes_6DS_C2282AFF4, Traes_6DS_DB179F624, Traes_6DS_E125ABD70, Traes_6DS_E4C745D1F, Traes_6DS_F645BCBAF, Traes_6DS_FB1F4299D, Traes_7AL_148233785, Traes_7AL_14A2B5C82, Traes_7AL_1997637BF, Traes_7AL_1A3D1D88C, Traes_7AL_212BADD23, Traes_7AL_34D6E5034, Traes_7AL_37251CE8A, Traes_7AL_3EBEF985E, Traes_7AL_7A601F3B5, Traes_7AL_7BD10B6C7, Traes_7AL_7D38CC007, Traes_7AL_7EB3F233A, Traes_7AL_84BCD7C9F, Traes_7AL_8931B66EC,
Traes_7AL_9AEC84938, Traes_7AL_A392958FC, Traes_7AL_A392958FC1, Traes_7AL_A8CAE984E, Traes_7AL_AEFA60356, Traes_7AL_DD8BF58F7, Traes_7AL_E71F7A1FC, Traes_7AL_F1C7B9A96, Traes_7AL_F36D340F4, Traes_7AL_FA0689410, Traes_7AS_06D39CC03, Traes_7AS_148233785, Traes_7AS_287FBD50C, Traes_7AS_35615909F, Traes_7AS_3E7C4250A, Traes_7AS_42C11F68D, Traes_7AS_44272563D, Traes_7AS_53205DD8F, Traes_7AS_5683D85E8, Traes_7AS_5D70E133C, Traes_7AS_5F93810E9, Traes_7AS_631A20A84, Traes_7AS_65CEFA8DD, Traes_7AS_6D1B91322, Traes_7AS_6EB9366BA,
Traes_7AS_72BB4B1CF, Traes_7AS_798CCB56A, Traes_7AS_7A237402A, Traes_7AS_80526B93D, Traes_7AS_95FE5C002, Traes_7AS_9A759DD28, Traes_7AS_A061B52AD, Traes_7AS_A392958FC, Traes_7AS_AA598441C, Traes_7AS_CB5C10D02, Traes_7AS_D7E051D31, Traes_7AS_D82E350BA, Traes_7AS_DD30B30B3, Traes_7AS_E82D29D97, Traes_7AS_E8FB35B03, Traes_7AS_ECE4D9470, Traes_7AS_ECE4D94701, Traes_7AS_ECE4D94702, Traes_7AS_F219146F0, Traes_7BL_06EA47678, Traes_7BL_15A2C070A, Traes_7BL_314FA64E2, Traes_7BL_3185B27FC, Traes_7BL_370EE6929, Traes_7BL_3F8A2A721,
Traes_7BL_46B9DD8C8, Traes_7BL_4CFC83015, Traes_7BL_4FED48F3A, Traes_7BL_5CF2C67A3, Traes_7BL_5F4E9925D, Traes_7BL_651356B30, Traes_7BL_66B8BCA40, Traes_7BL_821480218, Traes_7BL_8980B257F, Traes_7BL_8E206460B, Traes_7BL_965BA25BD, Traes_7BL_981D64E4C, Traes_7BL_9D56CA779, Traes_7BL_9EACE70E2, Traes_7BL_A06EBA088, Traes_7BL_AB6A0A43A, Traes_7BL_AFEB10182, Traes_7BL_B270DEE29, Traes_7BL_B7D288EE4, Traes_7BL_C2CA13A86, Traes_7BL_CACA35B4C, Traes_7BL_CB267C763, Traes_7BL_CEA4A206A, Traes_7BL_DC0D8773C, Traes_7BL_DF6FB3A22,
Traes_7BL_E41865FE0, Traes_7BL_F0868B391, Traes_7BL_FCF8676E5, Traes_7BS_0015AA50B, Traes_7BS_0CFEF1136, Traes_7BS_148233785, Traes_7BS_1AADA3F27, Traes_7BS_270A37C90, Traes_7BS_2AB96239F, Traes_7BS_3FE10DB62, Traes_7BS_474D2C23F, Traes_7BS_611E28222, Traes_7BS_65EBEDEFC, Traes_7BS_6A93C044E, Traes_7BS_8B34E2C79, Traes_7BS_A17576293, Traes_7BS_B1A43BB17, Traes_7BS_BDFACE12B, Traes_7BS_C7C3013C9, Traes_7BS_CBA5F3407, Traes_7BS_CF2B7CB66, Traes_7BS_D189B4017, Traes_7BS_D42BC298C, Traes_7BS_DD21953A5, Traes_7BS_E47905245,
Traes_7BS_E62CB7EA9, Traes_7BS_E9773D20B, Traes_7DL_04379C790, Traes_7DL_0493FCEE3, Traes_7DL_0D7B2CE8F, Traes_7DL_1916B1C53, Traes_7DL_294A7E1DB, Traes_7DL_2DF9C185B, Traes_7DL_367AFF15F, Traes_7DL_374E11131, Traes_7DL_388E6C9E0, Traes_7DL_439F5CB72, Traes_7DL_4E708FCE6, Traes_7DL_5CDAFD016, Traes_7DL_602C14DF0, Traes_7DL_61CD835C4, Traes_7DL_68B814464, Traes_7DL_704F82640, Traes_7DL_71ED1C153, Traes_7DL_7803A2E53, Traes_7DL_8B9E4EDE0, Traes_7DL_8BBC4E8F7, Traes_7DL_8C38F134B, Traes_7DL_8D1D4C6B9, Traes_7DL_96B69E026,
Traes_7DL_9A558BB33, Traes_7DL_A09E2790F, Traes_7DL_A392958FC, Traes_7DL_B6A422045, Traes_7DL_B6B95FA82, Traes_7DL_BE2E4A2BA, Traes_7DL_C5694B4BE, Traes_7DL_CBE8AE308, Traes_7DL_CE35802A0, Traes_7DL_CF7463413, Traes_7DL_D2014BC3D, Traes_7DL_EBDA47FAD, Traes_7DL_EF192A2A3, Traes_7DL_EFC5E2EDB, Traes_7DL_F04ADDBD3, Traes_7DS_05A87BB48, Traes_7DS_07E6F5FD6, Traes_7DS_148233785, Traes_7DS_2269C9AB5, Traes_7DS_262C70465, Traes_7DS_32F7037FF, Traes_7DS_37AC38A4E, Traes_7DS_3C5AA1824, Traes_7DS_4053B6E88, Traes_7DS_4DBB3CA0E,
Traes_7DS_4F5B30113, Traes_7DS_54F01C5EB, Traes_7DS_5E8261598, Traes_7DS_656597525, Traes_7DS_75D55B29C, Traes_7DS_762AD5768, Traes_7DS_8210E1D16, Traes_7DS_823C9F06F, Traes_7DS_8341C605B, Traes_7DS_8D05289EF, Traes_7DS_9934B6C00, Traes_7DS_A1566C960, Traes_7DS_A573AF028, Traes_7DS_B27C142A3, Traes_7DS_B7E356F89, Traes_7DS_B7F6949E6, Traes_7DS_B93F30769, Traes_7DS_CEA53BF661, Traes_7DS_D01D2D541, Traes_7DS_E0D29BF7D1, Traes_7DS_E18970A65, Traes_7DS_EA4BE82FD, Traes_7DS_EC63B8754, Traes_7DS_EEB3007C5, Traes_7DS_FB59B7EA0,
Traes_7DS_FCF7C2D8B, Traes_7DS_FF9F1CF23
